Organism: Lotus japonicus
Source: MapMan bin assignment (PLAZA 5.0)

Genes assigned to this bin (1):
- Lj5g0010961

MapMan bin: Photosynthesis > photophosphorylation > photosystem I > assembly and maintenance > assembly factor (PSA2)
Identifier: 1.1.4.3.7
Parent bin: Photosynthesis > photophosphorylation > photosystem I > assembly and maintenance
